Gluconeogenesis in Thioflavicoccus mobilis 8321

Genome GCF_000327045.1 (Gammaproteobacteria); 4 of 6 orthologous groups present.

- PpsA, Phosphoenolpyruvate synthase/pyruvate phosphate dikinase (COG0574; EC 2.7.9.1;EC 2.7.9.2): THIMO_RS10110 (WP_015281003.1, 790 aa), THIMO_RS15840 (WP_015282126.1, 926 aa)
  pyruvate + phosphate + ATP = phosphoenolpyruvate + AMP + diphosphate + H(+); pyruvate + ATP + H2O = phosphoenolpyruvate + AMP + phosphate + 2 H(+)
- PckA, Phosphoenolpyruvate carboxykinase, ATP-dependent (COG1866; EC 4.1.1.49): THIMO_RS10920 (WP_015281161.1, 533 aa)
  oxaloacetate + ATP = phosphoenolpyruvate + ADP + CO2
- Fbp, Fructose-1,6-bisphosphatase (COG0158; EC 3.1.3.11): THIMO_RS12570 (WP_015281482.1, 338 aa)
  beta-D-fructose 1,6-bisphosphate + H2O = beta-D-fructose 6-phosphate + phosphate
- SuhB, Archaeal fructose-1,6-bisphosphatase (COG0483; EC 3.1.3.11): THIMO_RS05060 (WP_041603469.1, 265 aa)
  beta-D-fructose 1,6-bisphosphate + H2O = beta-D-fructose 6-phosphate + phosphate
Not found in this genome: PckG (COG1274), FbpC (COG3855)
